Sulfate assimilation in Pterocles burchelli

Class: Sulfur metabolism. Proteins placed by automatic annotation (unreviewed entries).

Other members. Genes: Papss1 (PTEBUR_R11139, A0A7K5YI97), Papss2 (PTEBUR_R12667, A0A7K5YRV6)
